superpathway of L-phenylalanine and L-tyrosine biosynthesis

Organism: Vitis vinifera
Source: GrapeCyc enzyme list, placed on PMN pathways by enzyme name (computationally predicted pathway/genome database)

Reactions in order:
[L-phenylalanine biosynthesis II]
1. chorismate => prephenate (EC 5.4.99.5; CHORISMATEMUT-RXN)
   enzyme: chorismate mutase, encoded by Vitvi01g01280, Vitvi14g02011, Vitvi04g00594
2. prephenate + L-glutamate <=> L-arogenate + 2-oxoglutarate (EC 2.6.1.79; PREPHENATE-TRANSAMINE-RXN)
   no enzyme is linked to this step in the database
3. H+ + L-arogenate => CO2 + H2O + L-phenylalanine (EC 4.2.1.91; CARBOXYCYCLOHEXADIENYL-DEHYDRATASE-RXN)
   enzyme: arogenate dehydratase, encoded by Vitvi10g00088, Vitvi12g00380, Vitvi06g00346, Vitvi06g01946
[L-tyrosine biosynthesis II]
4. L-arogenate + NADP+ => L-tyrosine + CO2 + NADPH (EC 1.3.1.78; RXN-5682)
   enzyme: arogenate dehydrogenase, encoded by Vitvi09g00694, Vitvi09g00708, Vitvi09g00712, Vitvi09g00717, Vitvi09g00719, Vitvi13g01899
   follows step 2

Genes (13): Vitvi01g01280, Vitvi14g02011, Vitvi04g00594, Vitvi10g00088, Vitvi12g00380, Vitvi06g00346, Vitvi06g01946, Vitvi09g00694, Vitvi09g00708, Vitvi09g00712, Vitvi09g00717, Vitvi09g00719, Vitvi13g01899

Identifier: PWY-3481
Pathway class: Amino Acid Biosynthesis
Sub-pathways: L-phenylalanine biosynthesis II; L-tyrosine biosynthesis II
Evidence in the reference record: computational

Summary (from the reference record of this pathway):
The three aromatic amino acids tryptophan, tyrosine, and phenylalanine are all derived from a common precursor chorismate. In tyrosine and phenylalanine biosynthesis, chorismate is first converted to an intermediate prephenate. There are two possible routes to synthesize phenylalanine or tyrosine from the intermediate prephenate: 1) via arogenate by the activity of prephenate aminotransferase, illustrated here, or 2) via phenylpyruvate by the activity of prephenate dehydratase for phenylalanine synthesis, or via hydroxyphenylpyruvate by the activity of prephenate dehydrogenase for tyrosine synthesis. The latter route has been confirmed in many microorganisms including E.coli and yeast. In fact, the two alternative routes have been reported co-exist in microorganisms. However, compiling evidence suggests that many plants may only employ the arogenate route for phenylalanine and tyrosine synthesis. There is so far no sound evidence support the other route in plants.
